DTMP biosynthesis via salvage pathway in Monosiga brevicollis

Class: Pyrimidine metabolism. Proteins placed by automatic annotation (unreviewed entries).

Sub-pathway: dTMP from thymine
Step 1 of 2: thymidine phosphorylase (EC 2.4.2.4); pyrimidine-nucleoside phosphorylase (EC 2.4.2.2). Genes: MONBRDRAFT_31810 (A9UVJ2)
  thymidine + phosphate = 2-deoxy-alpha-D-ribose 1-phosphate + thymine [RHEA:16037]
